# Amino acid metabolism > biosynthesis > aspartate family > asparagine > omega-amidase

Organism: Arabidopsis thaliana
Source: MapMan bin assignment (Mercator4 X4, Ensembl Plants 39)

Genes assigned to this bin (1):
- AT5G12040 (Nitrilase/cyanide hydratase and apolipoprotein N-acyltransferase family protein)

Identifier: 4.1.2.1.4
Parent bin: Amino acid metabolism > biosynthesis > aspartate family > asparagine
